Riboflavin biosynthesis in Novosphingobium umbonatum

Class: Cofactor biosynthesis. Proteins placed by automatic annotation (unreviewed entries).

Sub-pathway: 2-hydroxy-3-oxobutyl phosphate from D-ribulose 5-phosphate
Step 1 of 1: 3,4-dihydroxy-2-butanone-4-phosphate synthase (EC 4.1.99.12). Genes: ribB (EOE18_04990, A0A437N8F9)
  D-ribulose 5-phosphate = (2S)-2-hydroxy-3-oxobutyl phosphate + formate + H(+) [RHEA:18457]

Sub-pathway: 5-amino-6-(D-ribitylamino)uracil from GTP
Step 1 of 4: GTP cyclohydrolase II (EC 3.5.4.25). Genes: ribA (EOE18_12080, A0A437N2S6)
  GTP + 4 H2O = 2,5-diamino-6-hydroxy-4-(5-phosphoribosylamino)-pyrimidine + formate + 2 phosphate + 3 H(+) [RHEA:23704]

Sub-pathway: riboflavin from 2-hydroxy-3-oxobutyl phosphate and 5-amino-6-(D-ribitylamino)uracil
Step 1 of 2: 6,7-dimethyl-8-ribityllumazine synthase (EC 2.5.1.78). Genes: ribH (EOE18_04985, A0A3S2UTV7)
  (2S)-2-hydroxy-3-oxobutyl phosphate + 5-amino-6-(D-ribitylamino)uracil = 6,7-dimethyl-8-(1-D-ribityl)lumazine + phosphate + 2 H2O + H(+) [RHEA:26152]

Not placed at a step:
Other members. Genes: ribD (EOE18_10985, A0A437N429)
